# Amino acid metabolism > degradation > methionine > methionine gamma-lyase

Organism: Tarenaya hassleriana
Source: MapMan bin assignment (PLAZA 5.0)

Genes assigned to this bin (1):
- THA.LOC104817406

Identifier: 4.2.9.1
Parent bin: Amino acid metabolism > degradation > methionine
